L-histidine biosynthesis in Corynespora cassiicola Philippines

Class: Amino-acid biosynthesis. Proteins placed by automatic annotation (unreviewed entries).

Sub-pathway: L-histidine from 5-phospho-alpha-D-ribose 1-diphosphate
Step 1 of 9: ATP phosphoribosyltransferase (EC 2.4.2.17). Genes: BS50DRAFT_62324 (A0A2T2NJH9)
  1-(5-phospho-beta-D-ribosyl)-ATP + diphosphate = 5-phospho-alpha-D-ribose 1-diphosphate + ATP [RHEA:18473]
Step 3 of 9: phosphoribosyl-AMP cyclohydrolase (EC 3.5.4.19); phosphoribosyl-ATP diphosphatase (EC 3.6.1.31); histidinol dehydrogenase (EC 1.1.1.23). Genes: BS50DRAFT_573458 (A0A2T2NMG5)
  1-(5-phospho-beta-D-ribosyl)-5'-AMP + H2O = 1-(5-phospho-beta-D-ribosyl)-5-[(5-phospho-beta-D-ribosylamino)methylideneamino]imidazole-4-carboxamide [RHEA:20049]
  1-(5-phospho-beta-D-ribosyl)-ATP + H2O = 1-(5-phospho-beta-D-ribosyl)-5'-AMP + diphosphate + H(+) [RHEA:22828]
  L-histidinol + 2 NAD(+) + H2O = L-histidine + 2 NADH + 3 H(+) [RHEA:20641]
Step 5 of 9: imidazole glycerol-phosphate synthase (EC 4.3.2.10); glutaminase (EC 3.5.1.2). Genes: BS50DRAFT_636901 (A0A2T2NHA8)
  5-[(5-phospho-1-deoxy-D-ribulos-1-ylimino)methylamino]-1-(5-phospho-beta-D-ribosyl)imidazole-4-carboxamide + L-glutamine = D-erythro-1-(imidazol-4-yl)glycerol 3-phosphate + 5-amino-1-(5-phospho-beta-D-ribosyl)imidazole-4-carboxamide + L-glutamate + H(+) [RHEA:24793]
  L-glutamine + H2O = L-glutamate + NH4(+) [RHEA:15889]
Step 6 of 9: imidazoleglycerol-phosphate dehydratase (EC 4.2.1.19). Genes: BS50DRAFT_506967 (A0A2T2N463)
  D-erythro-1-(imidazol-4-yl)glycerol 3-phosphate = 3-(imidazol-4-yl)-2-oxopropyl phosphate + H2O [RHEA:11040]
Step 8 of 9: histidinol-phosphatase (EC 3.1.3.15). Genes: BS50DRAFT_337765 (A0A2T2NV02)
  L-histidinol phosphate + H2O = L-histidinol + phosphate [RHEA:14465]
